AMP biosynthesis via salvage pathway in Marinicella litoralis

Class: Purine metabolism. Proteins placed by automatic annotation (unreviewed entries).

Sub-pathway: AMP from ADP
Step 1 of 1: adenylate kinase (EC 2.7.4.3). Genes: adk (C8D91_0525, A0A4V3DIV4)
  AMP + ATP = 2 ADP [RHEA:12973]
